A KEGG organism pathway
Organism: Microbacterium plantarum (Prokaryotes > Bacteria > Actinomycetota > Microbacterium)
Projected from a reference pathway through KEGG orthologs, so not all of it need apply to this organism.
Only part of this genome's gene assignments is listed here.

[Reaction sequence 1 (genes listed for only part of it)]
1) L-Glutamyl-tRNA(Glu) => (S)-4-Amino-5-oxopentanoate. Reaction R04109.
2) (S)-4-Amino-5-oxopentanoate => 5-Aminolevulinate. 5-Aminolevulinate <=> (S)-4-Amino-5-oxopentanoate (R02272, EC 5.4.3.8). Catalysed by glutamate-1-semialdehyde 2,1-aminomutase: hemL (VC184_08900).
3) 5-Aminolevulinate => Porphobilinogen. 2 5-Aminolevulinate <=> Porphobilinogen + 2 H2O (R00036, EC 4.2.1.24). Catalysed by porphobilinogen synthase: hemB (VC184_08905).
4) Porphobilinogen => Hydroxymethylbilane. 4 Porphobilinogen + H2O <=> Hydroxymethylbilane + 4 Ammonia (R00084, EC 2.5.1.61). Catalysed by hydroxymethylbilane synthase: hemC (VC184_08915).
5) Hydroxymethylbilane => Uroporphyrinogen III. Reaction R03165.
6) Uroporphyrinogen III => Precorrin 2. 2 S-Adenosyl-L-methionine + Uroporphyrinogen III <=> 2 S-Adenosyl-L-homocysteine + Precorrin 2 (R03194, EC 2.1.1.107). Catalysed by uroporphyrin-III C-methyltransferase / precorrin-2 dehydrogenase / sirohydrochlorin ferrochelatase: cobA (VC184_01595).
7) Precorrin 2 => Sirohydrochlorin. Precorrin 2 + NAD+ <=> Sirohydrochlorin + NADH + H+ (R03947, EC 1.3.1.76). Catalysed by uroporphyrin-III C-methyltransferase / precorrin-2 dehydrogenase / sirohydrochlorin ferrochelatase: cobA.
8) Sirohydrochlorin => Siroheme. Siroheme + 2 H+ <=> Fe2+ + Sirohydrochlorin (R02864, EC 4.99.1.4). Catalysed by uroporphyrin-III C-methyltransferase / precorrin-2 dehydrogenase / sirohydrochlorin ferrochelatase: cobA.

[Reaction sequence 2 (genes listed for only part of it)]
1) L-Glutamate => L-Glutamyl-tRNA(Glu). tRNA(Glu) + L-Glutamate + ATP <=> L-Glutamyl-tRNA(Glu) + Diphosphate + AMP (R05578, EC 6.1.1.17). Catalysed by glutamyl-tRNA synthetase: gltX (VC184_06820).
2) L-Glutamyl-tRNA(Glu) => (S)-4-Amino-5-oxopentanoate. Reaction R04109.
3) (S)-4-Amino-5-oxopentanoate => 5-Aminolevulinate. Reaction R02272 (hemL), as in step 2 of reaction sequence 1.
4) 5-Aminolevulinate => Porphobilinogen. Reaction R00036 (hemB), as in step 3 of reaction sequence 1.
5) Porphobilinogen => Hydroxymethylbilane. Reaction R00084 (hemC), as in step 4 of reaction sequence 1.
6) Hydroxymethylbilane => Uroporphyrinogen III. Reaction R03165.
7) Uroporphyrinogen III => Coproporphyrinogen III. Uroporphyrinogen III <=> Coproporphyrinogen III + 4 CO2 (R03197, EC 4.1.1.37). Catalysed by uroporphyrinogen decarboxylase: hemE (VC184_08935).
8) Coproporphyrinogen III => Protoporphyrinogen IX. Reaction R03220 or R06895.
9) Protoporphyrinogen IX => Protoporphyrin. Reaction R03222 or R09489 or R12605.
10) Protoporphyrin => Heme. Reaction R00310.

[Further reactions]
  Uroporphyrinogen I => Coproporphyrinogen I. Uroporphyrinogen I <=> Coproporphyrinogen I + 4 CO2 (R04972, EC 4.1.1.37). Catalysed by uroporphyrinogen decarboxylase: hemE.
  Heme => Heme O. Heme + H2O + trans,trans-Farnesyl diphosphate <=> Heme O + Diphosphate (R07411, EC 2.5.1.141). Catalysed by heme o synthase: VC184_05700.

The pathway described above: Porphyrin metabolism - Microbacterium plantarum
KEGG pathway mpln00860
Class: Metabolism > Metabolism of cofactors and vitamins
